Murein Biosynthesis in Legionella quinlivanii CDC 1442 AUS E
Subsystem of EMBL GEMs Legionella quinlivanii CDC 1442 AUS E, a genome-scale metabolic model of Legionella quinlivanii CDC 1442 AUS E. It holds 12 reactions and 9 genes.
The model file names no subsystems; reactions are grouped by the subsystem or pathway that their identifiers have in BiGG, VMH, KEGG or MetaCyc, so a group may be only a fragment of its pathway.

1. Murein D,D-carboxypeptidase (murein5p3p) (periplasm), EC 3.4.16.4
   H2O + Two linked disacharide pentapeptide and tripeptide murein units (uncrosslinked, middle of chain) -> D-Alanine + Two linked disacharide tetrapeptide and tripeptide murein units (uncrosslinked, middle of chain)  (periplasm)
   Genes: WP_058506262.1 or WP_058506458.1 or WP_058506561.1

2. Murein L,D-carboxypeptidase (murein4p3p) (periplasm), EC 3.4.17.13
   H2O + Two linked disacharide tetrapeptide and tripeptide murein units (uncrosslinked, middle of chain) -> D-Alanine + Two linked disacharide tripeptide murein units (uncrosslinked, middle of chain)  (periplasm)

3. Murein polymerizing transglycosylase
   2 Undecaprenyl-diphospho-N-acetylmuramoyl-(N-acetylglucosamine)-L-ala-D-glu-meso-2,6-diaminopimeloyl-D-ala-D-ala [cytosol] -> 2 H+ [cytosol] + 2 Undecaprenyl diphosphate [cytosol] + Two linked disacharide pentapeptide murein units (uncrosslinked, middle of chain) [periplasm]
   Genes: WP_058507220.1 or WP_058507336.1 or WP_058508762.1 or (WP_058507220.1 and WP_058507696.1) or (WP_058507336.1 and WP_058507696.1)

4. Murein crosslinking transpeptidase 1A:(A2pm->D-ala) (periplasm)
   Two linked disacharide pentapeptide murein units (uncrosslinked, middle of chain) -> D-Alanine + Two disacharide linked murein units, pentapeptide crosslinked tetrapeptide (A2pm->D-ala) (middle of chain)  (periplasm)
   Genes: WP_058506489.1 or WP_058507336.1 or WP_058508057.1

5. Murein D,D-carboxypeptidase (murein5px4p) (periplasm), EC 3.4.16.4
   H2O + Two disacharide linked murein units, pentapeptide crosslinked tetrapeptide (A2pm->D-ala) (middle of chain) -> D-Alanine + Two disacharide linked murein units, tetrapeptide corsslinked tetrapeptide (A2pm->D-ala) (middle of chain)  (periplasm)
   Genes: WP_058506262.1 or WP_058506458.1 or WP_058506561.1

6. Murein crosslinking transpeptidase 1B:(A2pm->A2pm) (periplasm)
   Two linked disacharide pentapeptide murein units (uncrosslinked, middle of chain) -> D-Alanyl-D-alanine + Two disacharide linked murein units, pentapeptide corsslinked tripeptide (A2pm->A2pm) (middle of chain)  (periplasm)
   Genes: WP_058507336.1

7. Murein D,D-carboxypeptidase (murein5p5p) (periplasm), EC 3.4.16.4
   H2O + Two linked disacharide pentapeptide murein units (uncrosslinked, middle of chain) -> D-Alanine + Two linked disacharide pentapeptide and tetrapeptide murein units (uncrosslinked, middle of chain)  (periplasm)
   Genes: WP_058506262.1 or WP_058506458.1 or WP_058506561.1

8. Murein D,D-carboxypeptidase (murein5p4p) (periplasm), EC 3.4.16.4
   H2O + Two linked disacharide pentapeptide and tetrapeptide murein units (uncrosslinked, middle of chain) -> D-Alanine + Two linked disacharide tetrapeptide murein units (uncrosslinked, middle of chain)  (periplasm)
   Genes: WP_058506262.1 or WP_058506458.1 or WP_058506561.1

9. Murein L,D-carboxypeptidase (murein4p4p) (periplasm), EC 3.4.17.13
   H2O + Two linked disacharide tetrapeptide murein units (uncrosslinked, middle of chain) -> D-Alanine + Two linked disacharide tetrapeptide and tripeptide murein units (uncrosslinked, middle of chain)  (periplasm)

10. Murein polymerizing transglycosylase 2 (three linked units)
   Undecaprenyl-diphospho-N-acetylmuramoyl-(N-acetylglucosamine)-L-ala-D-glu-meso-2,6-diaminopimeloyl-D-ala-D-ala [cytosol] + Two linked disacharide pentapeptide murein units (uncrosslinked, middle of chain) [periplasm] -> H+ [cytosol] + Undecaprenyl diphosphate [cytosol] + Three linked disacharide pentapeptide murein units (uncrosslinked, middle of chain) [periplasm]
   Genes: WP_058507220.1 or WP_058507336.1 or (WP_058507220.1 and WP_058507696.1) or (WP_058507336.1 and WP_058507696.1)

11. Murein crosslinking transpeptidase 1A:(A2pm->D-ala) (periplasm)
   Three linked disacharide pentapeptide murein units (uncrosslinked, middle of chain) -> 2 D-Alanine + Three disacharide linked murein units (pentapeptide crosslinked tetrapeptide (A2pm->D-ala) tetrapeptide corsslinked tetrapeptide (A2pm->D-ala)) (middle of chain)  (periplasm)
   Genes: WP_058506489.1 or WP_058507336.1 or WP_058508057.1

12. Murein D,D-carboxypeptidase (murein5px4px4p) (periplasm), EC 3.4.16.4
   H2O + Three disacharide linked murein units (pentapeptide crosslinked tetrapeptide (A2pm->D-ala) tetrapeptide corsslinked tetrapeptide (A2pm->D-ala)) (middle of chain) -> D-Alanine + Three disacharide linked murein units (tetrapeptide crosslinked tetrapeptide (A2pm->D-ala) & tetrapeptide corsslinked tetrapeptide (A2pm->D-ala)) (middle of chain)  (periplasm)
   Genes: WP_058506262.1 or WP_058506458.1 or WP_058506561.1

Genes: WP_058506489.1, WP_058507336.1, WP_058508057.1, WP_058506262.1, WP_058506458.1, WP_058506561.1, WP_058507220.1, WP_058508762.1, WP_058507696.1